Malonyl-CoA biosynthesis in Diversispora epigaea

Class: Lipid metabolism. Proteins placed by automatic annotation (unreviewed entries).

Sub-pathway: malonyl-CoA from acetyl-CoA
Step 1 of 1: biotin carboxylase (EC 6.3.4.14); acetyl-CoA carboxylase (EC 6.4.1.2). Genes: Glove_103g132 (A0A397J381)
  N(6)-biotinyl-L-lysyl-[protein] + hydrogencarbonate + ATP = N(6)-carboxybiotinyl-L-lysyl-[protein] + ADP + phosphate + H(+) [RHEA:13501]
  hydrogencarbonate + acetyl-CoA + ATP = malonyl-CoA + ADP + phosphate + H(+) [RHEA:11308]
